One subsystem of AGORA2 Klebsiella oxytoca ERR2221287, a genome-scale metabolic model of Klebsiella oxytoca ERR2221287, version 2.01: 3 reactions and 2 genes.
Reactions are grouped by the subsystem they have in other AGORA2 strains.

1. 6, 7-Dihydropteridine Reductase, EC 1.5.1.34
   6,7-dihydrobiopterin + H+ + NADH => NAD+ + 5,6,7,8-tetrahydrobiopterin  (cytoplasm)
   Genes: ERR2221287.contigs.RAST.CDS.2638

2. GTP Cyclohydrolase I, EC 3.5.4.16
   GTP + H2O => 7,8-dihydroneopterin 3-triphosphate(4-) + Formate + H+  (cytoplasm)
   Genes: ERR2221287.contigs.RAST.CDS.2176

3. NADPH:6, 7-Dihydropteridine Oxidoreductase Ec:1.5.1.34
   6,7-dihydrobiopterin + H+ + NADPH => NADP+ + 5,6,7,8-tetrahydrobiopterin  (cytoplasm)
   Genes: ERR2221287.contigs.RAST.CDS.2638

Genes: ERR2221287.contigs.RAST.CDS.2638, ERR2221287.contigs.RAST.CDS.2176

Subsystem: Tetrahydrobiopterin metabolism